Organism: Punica granatum
Source: MapMan bin assignment (PLAZA 5.0)

Genes assigned to this bin (1):
- PGR004G0757

MapMan bin: Photosynthesis > photophosphorylation > chlororespiration > NADH dehydrogenase-like (NDH) complex > assembly and maintenance > assembly factor (CRR7)
Identifier: 1.1.8.1.6.6
Parent bin: Photosynthesis > photophosphorylation > chlororespiration > NADH dehydrogenase-like (NDH) complex > assembly and maintenance
